ZNF827: predicted functional interactions
Reactome functional interaction network. Organism: Homo sapiens.

- ZNF827 has a predicted functional interaction (classifier score) with CHD3 (0.93), CHD4 (0.94), GATAD2A (0.89), GATAD2B (0.94), MTA2 (0.89), MTA3 (0.89), TP53BP1 (0.95), ZNF217 (0.89), ZNF396 (0.89).